# Acarbose and validamycin biosynthesis - Elizabethkingia bruuniana
KEGG pathway egm00525
Organism: Elizabethkingia bruuniana (Prokaryotes > Bacteria > Bacteroidota > Elizabethkingia)
Projected from a reference pathway through KEGG orthologs, so not all of it need apply to this organism.
Class: Metabolism > Biosynthesis of other secondary metabolites

[Reactions]
- D-Glucose 1-phosphate => dTDP-glucose. dTTP + D-Glucose 1-phosphate <=> Diphosphate + dTDP-glucose (R02328, EC 2.7.7.24). Catalysed by glucose-1-phosphate thymidylyltransferase: AYC65_00870.
- dTDP-glucose => dTDP-4-oxo-6-deoxy-D-glucose. dTDP-glucose <=> dTDP-4-oxo-6-deoxy-D-glucose + H2O (R06513, EC 4.2.1.46). Catalysed by dTDP-glucose 4,6-dehydratase: AYC65_00865.

[Compounds on the reference map, across all species]
D-Glucose 1-phosphate; dTDP-glucose; dTDP-4-amino-4,6-dideoxy-D-glucose; Acarbose; dTDP-4-oxo-6-deoxy-D-glucose; Validamycin A; 2-epi-5-epi-Valiolone; 2-epi-5-epi-Valiolone 7-phosphate; 5-epi-Valiolone 7-phosphate; 5-epi-Valiolone; 2-Keto-5-epi-valiolone; Valienone; Valienone 7-phosphate; Salbostatin; Cetoniacytone A; Validoxylamine A; alpha-D-Sedoheptulopyranose 7-phosphate; Acarbose 7IV-phosphate; 5-epi-Valiolol 7-phosphate; 1-epi-Valienol 7-phosphate; 1,7-Diphospho-1-epi-valienol; NDP-1-epi-valienol 7-phosphate; dTDP-acarviose-7-phosphate; 1-epi-Valienol 1-phosphate; NDP-1-epi-valienol; Salbostatin 6'-phosphate; Validamine 7-phosphate; Validone 7-phosphate; Validoxylamine A 7'-phosphate; 2-Amino-5-epi-valiolone; 2-Aminovalienone; Cetoniacytone B; Validamycin B; Valienol 1-phosphate; GDP-valienol; Valienol 7-phosphate

[Related pathways]
- Pentose phosphate pathway; Amino sugar and nucleotide sugar metabolism
